# Protein biosynthesis > aminoacyl-tRNA synthetase activities > histidine-tRNA ligase

Organism: Chenopodium quinoa
Source: MapMan bin assignment (MapMan store resource 546)

Genes assigned to this bin (3):
- aur62014241-ra
- aur62013381-ra
- aur62038534-ra

Identifier: 17.2.10
Parent bin: Protein biosynthesis > aminoacyl-tRNA synthetase activities
